L-lysine degradation via saccharopine pathway in Poecilia mexicana

Class: Amino-acid degradation. Proteins placed by automatic annotation (unreviewed entries).

Sub-pathway: glutaryl-CoA from L-lysine
Step 1 of 6: saccharopine dehydrogenase (NADP(+), L-lysine-forming) (EC 1.5.1.8); saccharopine dehydrogenase (NAD(+), L-glutamate-forming) (EC 1.5.1.9). Genes: ENSPMEG00000012838.1 (A0A3B3X715)
  L-saccharopine + NADP(+) + H2O = L-lysine + 2-oxoglutarate + NADPH + H(+) [RHEA:19373]
  L-saccharopine + NAD(+) + H2O = (S)-2-amino-6-oxohexanoate + L-glutamate + NADH + H(+) [RHEA:24520]

Not placed at a step:
Other members. Genes: ENSPMEG00000011402.1 (A0A3B3X391), ENSPMEG00000000406.1 (A0A3B3XLL6)
